A KEGG organism pathway
Organism: Chenggangzhangella methanolivorans (Prokaryotes > Bacteria > Alphaproteobacteria > Chenggangzhangella)
Projected from a reference pathway through KEGG orthologs, so not all of it need apply to this organism.
Only part of this genome's gene assignments is listed here.

[Reaction sequence 1]
(1) Phosphatidylethanolamine => Phosphatidyl-N-methylethanolamine. S-Adenosyl-L-methionine + Phosphatidylethanolamine <=> S-Adenosyl-L-homocysteine + Phosphatidyl-N-methylethanolamine (R02056, EC 2.1.1.17). Catalysed by phosphatidylethanolamine/phosphatidyl-N-methylethanolamine N-methyltransferase: K6K41_06890, K6K41_14240, K6K41_21075.
(2) Phosphatidyl-N-methylethanolamine => Phosphatidyl-N-dimethylethanolamine. S-Adenosyl-L-methionine + Phosphatidyl-N-methylethanolamine <=> S-Adenosyl-L-homocysteine + Phosphatidyl-N-dimethylethanolamine (R03424, EC 2.1.1.71). Catalysed by phosphatidylethanolamine/phosphatidyl-N-methylethanolamine N-methyltransferase: K6K41_06890, K6K41_14240, K6K41_21075.
(3) Phosphatidyl-N-dimethylethanolamine => Phosphatidylcholine. S-Adenosyl-L-methionine + Phosphatidyl-N-dimethylethanolamine <=> S-Adenosyl-L-homocysteine + Phosphatidylcholine (R01320, EC 2.1.1.71). Catalysed by phosphatidylethanolamine/phosphatidyl-N-methylethanolamine N-methyltransferase: K6K41_06890, K6K41_14240, K6K41_21075.

[Reaction sequence 2 (genes listed for only part of it)]
(1) Phosphatidate => CDP-diacylglycerol. CTP + Phosphatidate <=> Diphosphate + CDP-diacylglycerol (R01799, EC 2.7.7.41). Catalysed by phosphatidate cytidylyltransferase: K6K41_24875.
(2) CDP-diacylglycerol => Phosphatidylserine. CDP-diacylglycerol + L-Serine <=> CMP + Phosphatidylserine (R01800, EC 2.7.8.8). Catalysed by CDP-diacylglycerol---serine O-phosphatidyltransferase: K6K41_25905.
(3) Phosphatidylserine => Phosphatidylethanolamine. Reaction R02055.

[Further reactions]
* sn-Glycero-3-phosphocholine => sn-Glycerol 3-phosphate + Choline. sn-Glycero-3-phosphocholine + H2O <=> Choline + sn-Glycerol 3-phosphate (R01030, EC 3.1.4.46). Catalysed by glycerophosphoryl diester phosphodiesterase: K6K41_19045.
* 1-Acyl-sn-glycerol 3-phosphate => Phosphatidate. Phosphatidate + CoA <=> 1-Acyl-sn-glycerol 3-phosphate + Acyl-CoA (R02241, EC 2.3.1.51). Catalysed by 1-acyl-sn-glycerol-3-phosphate acyltransferase: K6K41_11895.
* sn-Glycerol 3-phosphate <=> Glycerone phosphate. sn-Glycerol 3-phosphate + FAD <=> Glycerone phosphate + FADH2 (R00848, EC 1.1.5.3). Catalysed by glycerol-3-phosphate dehydrogenase: glpD (K6K41_20405).
* sn-Glycerol 3-phosphate => 1-Acyl-sn-glycerol 3-phosphate. Acyl phosphate + sn-Glycerol 3-phosphate <=> 1-Acyl-sn-glycerol 3-phosphate + Orthophosphate (R12241, EC 2.3.1.275). Catalysed by acyl phosphate:glycerol-3-phosphate acyltransferase: plsY (K6K41_25590).
* Ethanolamine <=> Acetaldehyde. Ethanolamine <=> Acetaldehyde + Ammonia (R00749, EC 4.3.1.7). Catalysed by ethanolamine ammonia-lyase large subunit: K6K41_08910; ethanolamine ammonia-lyase small subunit: eutC (K6K41_08915).
* sn-Glycero-3-phosphoethanolamine => Ethanolamine + sn-Glycerol 3-phosphate. sn-Glycero-3-phosphoethanolamine + H2O <=> Ethanolamine + sn-Glycerol 3-phosphate (R01470, EC 3.1.4.46). Catalysed by glycerophosphoryl diester phosphodiesterase: K6K41_19045.
* 2-Acyl-sn-glycero-3-phosphoethanolamine => Phosphatidylethanolamine. Acyl-[acyl-carrier protein] + 2-Acyl-sn-glycero-3-phosphoethanolamine <=> Acyl-carrier protein + Phosphatidylethanolamine (R04864, EC 2.3.1.40). Catalysed by acyl-[acyl-carrier-protein]-phospholipid O-acyltransferase / long-chain-fatty-acid--[acyl-carrier-protein] ligase: K6K41_08980.

[Other genes on the map]
* K6K41_06555: alpha/beta hydrolase [K01048; EC 3.1.1.5]

This pathway is Glycerophospholipid metabolism - Chenggangzhangella methanolivorans.
KEGG pathway cmet00564
Class: Metabolism > Lipid metabolism

[Modules complete in this genome]
* Phosphatidylcholine (PC) biosynthesis, PE => PC (M00091)
